TGF-beta signaling pathway - Pygoscelis adeliae (Adelie penguin)
KEGG pathway padl04350
Organism: Pygoscelis adeliae (Adelie penguin) (Eukaryotes > Animals > Birds > other Neoaves)
Derived from the reference map by orthology, which does not show that the pathway is active here.
Only part of this genome's gene assignments is listed here.
Class: Environmental Information Processing > Signal transduction

[Interactions and regulation (reference wiring, genes placed by orthology)]
* BMP2 group (BMP2, BMP4, BMP6, 103913979 [BMP2]) activates BMPR1A/BMPR1B/ACVR1.
* BMPR1A/BMPR1B/ACVR1 activates SMAD1/SMAD5/SMAD9 by phosphorylation.
* BMPR1A/BMPR1B/ACVR1 binds BMPR2/ACVR2A and the complex of HJV + NEO1.
* INHBB activates BMPR1A/BMPR1B/ACVR1.
* The complex of Fe3+ + TF activates TFRC.
* Fe3+ binds TF.
* NEO1 binds HJV.
* RGMA/RGMB binds BMPR1A/BMPR1B/ACVR1.
* SMAD1/SMAD5/SMAD9 activates SMAD4.
* GREM1/GREM2 inhibits BMP4 group (BMP2, BMP4, BMP5, BMP6, BMP7, GDF5, GDF7, AMH, 103913979 [BMP2], 103923777 [BMP8]).
* BMP4 group activates BMPR2.
* 103918009 [NBL1] inhibits BMP4 group.
* CHRD inhibits BMP4 group.
* BMP2/BMP4/103913979 [BMP2] activates BMPR1A/BMPR1B/ACVR1.
* NOG inhibits BMP4 group.
* BAMBI inhibits BMPR1A/BMPR1B/ACVR1.
* The complex of SMAD4 + SMAD1/SMAD5/SMAD9 induces expression of ID2.
* MAPK1 inhibits SMAD1/SMAD5/SMAD9 and SMAD2/SMAD3.
* SMAD2/SMAD3 activates SMAD4.
* 103918303 [TMEM53] inhibits SMAD1/SMAD5/SMAD9.
* LEMD3 inhibits SMAD1/SMAD5/SMAD9 and SMAD2/SMAD3.
* THBS1 inhibits LTBP1.
* LTBP1 inhibits TGFB2/TGFB3.
* TGFB2/TGFB3 activates TGFBR2/103919595 [TGFBR2].
* TGFBR2/103919595 [TGFBR2] activates RHOA and PPP2CB/PPP2CA.
* PPP2CB/PPP2CA activates RPS6KB1 by dephosphorylation.
* RHOA activates ROCK1.
* DCN inhibits TGFB2/TGFB3.
* IFNG indirectly activates SMAD6/SMAD7.
* SMAD6/SMAD7 inhibits SMAD2/SMAD3 and SMAD1/SMAD5/SMAD9.
* SMAD6/SMAD7 binds SMURF1/SMURF2.
* SMURF1/SMURF2 inhibits the complex of TGFBR2/103919595 [TGFBR2] + TGFBR1.
* BAMBI inhibits TGFBR1.
* TGFBR1 activates SMAD2/SMAD3 by phosphorylation.
* ZFYVE9/ZFYVE16 dissociates from SMAD2/SMAD3.
* The complex of SMAD4 + SMAD2/SMAD3 activates the complex of TFDP1 + E2F4/E2F5 + RBL1.
* The complex of SKP1 + CUL1 + RBX1 inhibits SMAD2/SMAD3.
* SKI binds the complex of NCOR1 + SKIL + HDAC2/HDAC1 + SIN3A.
* The complex of SKI + NCOR1 + SKIL + HDAC2/HDAC1 + SIN3A inhibits SMAD4.
* FMOD inhibits TGFB2/TGFB3.
* LRRC32/NRROS/103919209 [LRRC32] activates TGFB2/TGFB3 by binding.
* TGIF1/TGIF2 inhibits SMAD2/SMAD3.
* FST inhibits INHBA/INHBB/INHBC.
* INHBA/INHBB/INHBC activates ACVR2A/ACVR2B.
* INHBA/INHBB/INHBC inhibits TGFB2/TGFB3 and 103912367 [NODAL].
* 103912367 [NODAL] activates ACVR2A/ACVR2B.
* LEFTY1 inhibits TGFB2/TGFB3 and 103912367 [NODAL].
* BAMBI inhibits ACVR1/ACVR1B.
* ACVR1/ACVR1B activates SMAD2/SMAD3 by phosphorylation.
* ACVR1B/ACVR1C activates SMAD2/SMAD3 by phosphorylation.
* The complex of SMAD4 + SMAD2/SMAD3 induces expression of PITX2.

[Genes]
* SKP1 (103915789): S-phase kinase-associated protein 1 [K03094]
* CUL1 (103916089): cullin 1 [K03347]
* RBX1 (103915729): E3 ubiquitin-protein ligase RBX1 [K03868; EC 2.3.2.32]
* MAPK1 (103922585): LOW QUALITY PROTEIN: mitogen-activated protein kinase 1 [K04371; EC 2.7.11.24]
* PPP2CB (103913386): serine/threonine-protein phosphatase 2A catalytic subunit beta isoform [K04382; EC 3.1.3.16]
* PPP2CA (103915849): serine/threonine-protein phosphatase 2A catalytic subunit alpha isoform [K04382; EC 3.1.3.16]
* TGFBR2 (103917105): TGF-beta receptor type-2 [K04388; EC 2.7.11.30]
* 103919595: TGF-beta receptor type-2-like [K04388; EC 2.7.11.30]
* EP300 (103915110): histone acetyltransferase p300 [K04498; EC 2.3.1.48]
* CREBBP (103917529): CREB-binding protein [K04498; EC 2.3.1.48]
* SMAD2 (103916021): mothers against decapentaplegic homolog 2 isoform X1 [K04500]
* SMAD4 (103916117): mothers against decapentaplegic homolog 4 isoform X1 [K04501]
* RHOA (103925495): transforming protein RhoA [K04513]
* ROCK1 (103923171): rho-associated protein kinase 1 [K04514; EC 2.7.11.39]
* NCOR1 (103920797): nuclear receptor corepressor 1 [K04650]
* CHRD (103925630): chordin [K04657]
* NOG (103916668): noggin [K04658]
* DCN (103914640): decorin [K04660]
* FST (103919435): follistatin [K04661]
* BMP4 (103915984): bone morphogenetic protein 4 [K04662]
* BMP5 (103924618): bone morphogenetic protein 5 [K04663]
* GDF5 (103912387): growth/differentiation factor 5 [K04664]
* AMH (103921165): muellerian-inhibiting factor [K04665]
* 103912367: nodal homolog [K04666]
* INHBA (103914781): inhibin beta A chain [K04667]
* LEFTY1 (103925051): left-right determination factor [K04668]
* ACVR2A (103912640): activin receptor type-2A [K04670; EC 2.7.11.30]
* BMPR2 (103923542): bone morphogenetic protein receptor type-2 [K04671; EC 2.7.11.30]
* BMPR1A (103925849): bone morphogenetic protein receptor type-1A [K04673; EC 2.7.11.30]
* TGFBR1 (103917369): TGF-beta receptor type-1 [K04674; EC 2.7.11.30]
* ACVR1 (103925325): activin receptor type-1 [K04675; EC 2.7.11.30]
* SMAD1 (103920885): mothers against decapentaplegic homolog 1 [K04676]
* SMAD6 (103914809): mothers against decapentaplegic homolog 6 [K04677]
* SMURF1 (103914169): E3 ubiquitin-protein ligase SMURF1 [K04678; EC 2.3.2.26]
* SMURF2 (103916653): E3 ubiquitin-protein ligase SMURF2 [K04678; EC 2.3.2.26]
* ZFYVE9 (103913657): zinc finger FYVE domain-containing protein 9 [K04679]
* ZFYVE16 (103923423): zinc finger FYVE domain-containing protein 16 [K04679]
* RBL1 (103921380): retinoblastoma-like protein 1 [K04681]
* E2F4 (103913433): transcription factor E2F4 [K04682]
* E2F5 (103926213): transcription factor E2F5 [K04682]
* TFDP1 (103918854): transcription factor Dp-1 isoform X1 [K04683]
* SP1 (103925632): transcription factor Sp1 [K04684]
* PITX2 (103926085): pituitary homeobox 2 [K04686]
* IFNG (103919962): interferon gamma [K04687]
* RPS6KB1 (103916836): ribosomal protein S6 kinase beta-1 [K04688; EC 2.7.11.1]
* HDAC2 (103918368): histone deacetylase 2 [K06067; EC 3.5.1.98]
* HDAC1 (103923746): histone deacetylase 1 [K06067; EC 3.5.1.98]
* TFRC (103916574): transferrin receptor protein 1 isoform X1 [K06503]
* NEO1 (103913416): neogenin [K06766]
* FBN1 (103922750): fibrillin 1 [K06825]
* RGMB (103915040): RGM domain family member B [K06847]
* FMOD (103919810): fibromodulin [K08121]
* BAMBI (103921185): BMP and activin membrane-bound inhibitor [K10162]
* SIN3A (103922010): paired amphipathic helix protein Sin3a [K11644]
* TGFB2 (103916133): transforming growth factor beta-2 [K13376]
* TGFB3 (103912969): transforming growth factor beta-3 [K13377]
* ACVR1B (103913389): activin receptor type-1B [K13567; EC 2.7.11.30]
* ACVR1C (103925326): activin receptor type-1C isoform X1 [K13568; EC 2.7.11.30]
* BMPR1B (103919510): bone morphogenetic protein receptor type-1B [K13578; EC 2.7.11.30]
* ACVR2B (103915643): activin receptor type-2B [K13596; EC 2.7.11.30]
* TF (103915939): serotransferrin [K14736]
* BMP6 (103919079): bone morphogenetic protein 6 [K16620]
* BMP7 (103919285): bone morphogenetic protein 7 [K16621]
* 103923777: bone morphogenetic protein 8A-like [K16622]
* SMAD5 (103915773): mothers against decapentaplegic homolog 5 [K16790]
* SMAD9 (103920069): mothers against decapentaplegic homolog 9 [K16791]
* THBS1 (103914353): thrombospondin-1 [K16857]
* ID2 (103924045): DNA-binding protein inhibitor ID-2 [K17693]
* SKIL (103924959): Ski-like protein [K18499]
* TGIF1 (103917846): homeobox protein TGIF1 [K19383]
* LEMD3 (103920045): inner nuclear membrane protein Man1 [K19410]
* TGIF2 (103921401): homeobox protein TGIF2 [K19553]
* 103918009: neuroblastoma suppressor of tumorigenicity 1 [K19558]
* LTBP1 (103922847): latent-transforming growth factor beta-binding protein 1 [K19559]
* SMAD7 (103916029): mothers against decapentaplegic homolog 7 [K19631]
* GDF7 (103913247): growth/differentiation factor 7 [K20013]
* BMP2 (103913163): bone morphogenetic protein 2 [K21283]
* 103913979: bone morphogenetic protein 7-like [K21283]
* INHBB (103919646): inhibin beta B chain [K22687]
* INHBC (103925443): inhibin beta C chain [K22688]
* RGMA (103926311): repulsive guidance molecule A [K23096]
* HJV (103914188): hemojuvelin [K23100]
* GREM1 (103914377): gremlin [K23318]
* GREM2 (103921224): gremlin [K23318]
* THSD4 (103914853): thrombospondin type-1 domain-containing protein 4 [K23377]
* SMAD3 (103914749): mothers against decapentaplegic homolog 3 [K23605]
* LRRC32 (103915169): transforming growth factor beta activator LRRC32 [K26316]
* 103919209: transforming growth factor beta activator LRRC32 [K26316]
* NRROS (103915935): transforming growth factor beta activator LRRC33 [K26317]
* SKI (103917922): Ski oncogene [K26503]
* 103918303: transmembrane protein 53 [K28359]
